Glycerophospholipid metabolism in Streptomyces swartbergensis

Class: Membrane lipid metabolism. Proteins placed by automatic annotation (unreviewed entries).

Member: glycerol-3-phosphate dehydrogenase [NAD(P)(+)] (EC 1.1.1.94); glycerol-3-phosphate dehydrogenase (NAD(+)) (EC 1.1.1.8). Genes: gpsA (CA983_22765, A0A243S0G3)
  sn-glycerol 3-phosphate + NAD(+) = dihydroxyacetone phosphate + NADH + H(+) [RHEA:11092]
  sn-glycerol 3-phosphate + NADP(+) = dihydroxyacetone phosphate + NADPH + H(+) [RHEA:11096]
